L-tyrosine biosynthesis III

Organism: Arabidopsis thaliana Ler
Source: LerCyc enzyme list, placed on PMN pathways by enzyme name (computationally predicted pathway/genome database)

Identifier: PWY-6120
Pathway class: L-tyrosine Biosynthesis
Expected taxonomic range: Embryophyta; Fungi; Bacteria
References: PMID 12354106, 4206476, 4379953, 15171683, 2590341

Summary (from the reference record of this pathway):
General Background The three aromatic amino acids, L-tryptophan, L-tyrosine, and L-phenylalanine, derived from the common precursor chorismate, are constituents of proteins, and precursors of many plant secondary metabolites. Two steps are required for conversion of prephenate to L-tyrosine: a dehydrogenation/decarboxylation and a transamination. Two possible routes for this conversion are known. In the route described in tyrosine biosynthesis I the decarboxylation occurs first, resulting in the intermediate 4-hydroxyphenylpyruvate, followed by a transamination to L-tyrosine. In the second route, described here, transamination occurs first, resulting in formation of L-arogenate, which is subsequently decarboxylated to L-tyrosine. While the first route has been confirmed in many microorganisms, including E.coli and yeast, some other bacteria, including cyanobacteria, as well as many plants, employ the arogenate route [PMID 4206476, 3298985]. The two routes have been reported to co-exist in many microorganisms. In addition, the 4-hydroxyphenylpyruvate route cannot be completely ruled out for plants based on these facts: 1) early studies detected prephenate dehydrogenase activity in mung bean shoots [PMID 4379953]. 2) the Arabidopsis arogenate dehydrogenase TyrAAT2 presents a weak prephenate dehydrogenase activity [PMID 12354106], even though the high Km for prephenate and low specific activity of prephenate dehydrogenase reaction indicates the reaction is unlikely physiologically significant. Two types of arogenate dehydrogenase are known, that utilze either NADP+ or NAD+. These two types are described by the pathways tyrosine biosynthesis II and tyrosine biosynthesis III, respectively. About This Pathway The two key reactions in this pathway are catalyzed by the enzymes prephenate aminotransferase and arogenate dehydrogenase, respectively. Arogenate is the branch-point and the immediate precursor for the synthesis of both tyrosine and phenylalanine. Arogenate dehydrogenase is the key enzyme channeling arogenate towards tyrosine synthesis. Its activity is strongly feedback inhibited by tyrosine. The Arabidopsis arogenate dehydrogenase [PMID 12354106], as well as the enzyme from the cyanobacterium Synechocystis sp. PCC 6803 [PMID 15171683], are strictly NADP-dependent (see tyrosine biosynthesis II). The enzymes from maize and the actinobacterium Actinoplanes missouriensis [PMID 2590341] are strictly NAD-dependent.

Reaction steps:
1. chorismate => prephenate (EC 5.4.99.5; CHORISMATEMUT-RXN)
   enzyme: chorismate mutase, encoded by GENE-AXX17_AT1G63440, GENE-AXX17_AT3G32060, GENE-AXX17_AT5G10530
2. prephenate + L-aspartate <=> L-arogenate + oxaloacetate (EC 2.6.1.78; PREPHENATE-ASP-TRANSAMINE-RXN)
   no enzyme is linked to this step in the database
3. prephenate + L-glutamate <=> L-arogenate + 2-oxoglutarate (EC 2.6.1.79; PREPHENATE-TRANSAMINE-RXN)
   no enzyme is linked to this step in the database
   follows step 1
4. L-arogenate + NAD+ => L-tyrosine + CO2 + NADH (EC 1.3.1.43; CYCLOHEXADIENYL-DEHYDROGENASE-RXN)
   enzyme: arogenate dehydrogenase, encoded by GENE-AXX17_AT5G32280, GENE-AXX17_AT5G31950, GENE-AXX17_AT1G16470
   follows step 2

Genes (6): GENE-AXX17_AT1G63440, GENE-AXX17_AT3G32060, GENE-AXX17_AT5G10530, GENE-AXX17_AT5G32280, GENE-AXX17_AT5G31950, GENE-AXX17_AT1G16470
